# Primary bile acid biosynthesis - Phodopus roborovskii (desert hamster)
KEGG pathway prob00120
Organism: Phodopus roborovskii (desert hamster) (Eukaryotes > Animals > Mammals > Rodents)
Derived from the reference map by orthology, which does not show that the pathway is active here.
Class: Metabolism > Lipid metabolism

Bile acids are steroid carboxylic acids derived from cholesterol in vertebrates. The primary bile acids, cholic acid and chenodeoxycholic acid, are synthesized in the liver and conjugated with taurine or glycine before secretion via bile into the intestine. The conversion from cholesterol to cholic and chenodeoxycholic acids involves four steps: 1) the initiation of synthesis by 7alpha-hydroxylation of sterol precursors, 2) further modifications to the ring structures, 3) side-chain oxidation and shortening (cleavage) by three carbons, and 4) conjugation of the bile acid with taurine or glycine.

beta-Oxidation, peroxisome, tri/dihydroxycholestanoyl-CoA => choloyl/chenodeoxycholoyl-CoA (module M00862, complete in this genome):
(1) (25S)-3alpha,7alpha,12alpha-Trihydroxy-5beta-cholestan-26-oyl-CoA => (24E)-3alpha,7alpha,12alpha-Trihydroxy-5beta-cholest-24-enoyl-CoA. (25S)-3alpha,7alpha,12alpha-Trihydroxy-5beta-cholestan-26-oyl-CoA + Acceptor <=> (24E)-3alpha,7alpha,12alpha-Trihydroxy-5beta-cholest-24-enoyl-CoA + Reduced acceptor (R08735, EC 1.17.99.3). Catalysed by 3alpha,7alpha,12alpha-trihydroxy-5beta-cholestanoyl-CoA 24-hydroxylase: Acox2 (127238208).
(2) (24E)-3alpha,7alpha,12alpha-Trihydroxy-5beta-cholest-24-enoyl-CoA => (24R,25R)-3alpha,7alpha,12alpha,24-Tetrahydroxy-5beta-cholestanoyl-CoA. (24R,25R)-3alpha,7alpha,12alpha,24-Tetrahydroxy-5beta-cholestanoyl-CoA <=> (24E)-3alpha,7alpha,12alpha-Trihydroxy-5beta-cholest-24-enoyl-CoA + H2O (R04813, EC 4.2.1.107). Catalysed by (3R)-3-hydroxyacyl-CoA dehydrogenase / 3a,7a,12a-trihydroxy-5b-cholest-24-enoyl-CoA hydratase / enoyl-CoA hydratase 2: Hsd17b4 (127234029).
(3) (24R,25R)-3alpha,7alpha,12alpha,24-Tetrahydroxy-5beta-cholestanoyl-CoA => 3alpha,7alpha,12alpha-Trihydroxy-5beta-24-oxocholestanoyl-CoA. (24R,25R)-3alpha,7alpha,12alpha,24-Tetrahydroxy-5beta-cholestanoyl-CoA + NAD+ <=> 3alpha,7alpha,12alpha-Trihydroxy-5beta-24-oxocholestanoyl-CoA + NADH + H+ (R04812, EC 1.1.1.-). Catalysed by (3R)-3-hydroxyacyl-CoA dehydrogenase / 3a,7a,12a-trihydroxy-5b-cholest-24-enoyl-CoA hydratase / enoyl-CoA hydratase 2: Hsd17b4.
(4) 3alpha,7alpha,12alpha-Trihydroxy-5beta-24-oxocholestanoyl-CoA => Choloyl-CoA. Propanoyl-CoA + Choloyl-CoA <=> CoA + 3alpha,7alpha,12alpha-Trihydroxy-5beta-24-oxocholestanoyl-CoA (R03719, EC 2.3.1.176). Catalysed by sterol carrier protein 2: Scp2 (127225126).
(5) New starting compound: (25S)-3alpha,7alpha-Dihydroxy-5beta-cholestanoyl-CoA => (24E)-3alpha,7alpha-Dihydroxy-5beta-cholest-24-enoyl-CoA. (25S)-3alpha,7alpha-Dihydroxy-5beta-cholestanoyl-CoA + Acceptor <=> (24E)-3alpha,7alpha-Dihydroxy-5beta-cholest-24-enoyl-CoA + Reduced acceptor (R08740, EC 1.17.99.3). Catalysed by 3alpha,7alpha,12alpha-trihydroxy-5beta-cholestanoyl-CoA 24-hydroxylase: Acox2.
(6) (24E)-3alpha,7alpha-Dihydroxy-5beta-cholest-24-enoyl-CoA => (24R,25R)-3alpha,7alpha,24-Trihydroxy-5beta-cholestanoyl-CoA. (24E)-3alpha,7alpha-Dihydroxy-5beta-cholest-24-enoyl-CoA + H2O <=> (24R,25R)-3alpha,7alpha,24-Trihydroxy-5beta-cholestanoyl-CoA (R04809, EC 4.2.1.107). Catalysed by (3R)-3-hydroxyacyl-CoA dehydrogenase / 3a,7a,12a-trihydroxy-5b-cholest-24-enoyl-CoA hydratase / enoyl-CoA hydratase 2: Hsd17b4.
(7) (24R,25R)-3alpha,7alpha,24-Trihydroxy-5beta-cholestanoyl-CoA => 3alpha,7alpha-Dihydroxy-5beta-24-oxocholestanoyl-CoA. (24R,25R)-3alpha,7alpha,24-Trihydroxy-5beta-cholestanoyl-CoA + NAD+ <=> 3alpha,7alpha-Dihydroxy-5beta-24-oxocholestanoyl-CoA + NADH + H+ (R04810, EC 1.1.1.-). Catalysed by (3R)-3-hydroxyacyl-CoA dehydrogenase / 3a,7a,12a-trihydroxy-5b-cholest-24-enoyl-CoA hydratase / enoyl-CoA hydratase 2: Hsd17b4.
(8) 3alpha,7alpha-Dihydroxy-5beta-24-oxocholestanoyl-CoA => Chenodeoxycholoyl-CoA. Propanoyl-CoA + Chenodeoxycholoyl-CoA <=> CoA + 3alpha,7alpha-Dihydroxy-5beta-24-oxocholestanoyl-CoA (R04811, EC 2.3.1.176). Catalysed by sterol carrier protein 2: Scp2.

Conjugated bile acid biosynthesis, cholate => taurocholate/glycocholate (module M00106, complete in this genome):
(1) Cholic acid => Choloyl-CoA. ATP + Cholic acid + CoA <=> AMP + Diphosphate + Choloyl-CoA (R02794, EC 6.2.1.7). Catalysed by solute carrier family 27 (fatty acid transporter), member 5: Slc27a5 (127238975).
(2) Choloyl-CoA => Taurocholate. Choloyl-CoA + Taurine <=> CoA + Taurocholate (R03720, EC 2.3.1.65). Catalysed by bile acid-CoA:amino acid N-acyltransferase: 127224676, 127224678.
(3) From the product of step 1: Choloyl-CoA => Glycocholate. Choloyl-CoA + Glycine <=> CoA + Glycocholate (R03718, EC 2.3.1.65). Catalysed by bile acid-CoA:amino acid N-acyltransferase: 127224676, 127224678.

Bile acid biosynthesis, cholesterol => cholate/chenodeoxycholate (module M00104, partly present):
(1) Cholesterol => 7alpha-Hydroxycholesterol. Cholesterol + Oxygen + [Reduced NADPH---hemoprotein reductase] <=> 7alpha-Hydroxycholesterol + [Oxidized NADPH---hemoprotein reductase] + H2O (R01463, EC 1.14.14.23). Catalysed by cholesterol 7alpha-monooxygenase: 127231747.
(2) 7alpha-Hydroxycholesterol => 7alpha-Hydroxycholest-4-en-3-one. 7alpha-Hydroxycholesterol + NAD+ <=> 7alpha-Hydroxycholest-4-en-3-one + NADH + H+ (R04263, EC 1.1.1.181). Catalysed by cholest-5-ene-3beta,7alpha-diol 3beta-dehydrogenase: Hsd3b7 (127228401).
(3) 7alpha-Hydroxycholest-4-en-3-one => 4-Cholesten-7alpha,12alpha-diol-3-one. 7alpha-Hydroxycholest-4-en-3-one + [Reduced NADPH---hemoprotein reductase] + Oxygen <=> 4-Cholesten-7alpha,12alpha-diol-3-one + [Oxidized NADPH---hemoprotein reductase] + H2O (R04826, EC 1.14.14.139). Catalysed by sterol 12-alpha-hydroxylase: 127213322.
(4) 4-Cholesten-7alpha,12alpha-diol-3-one => 7alpha,12alpha-Dihydroxy-5beta-cholestan-3-one. 7alpha,12alpha-Dihydroxy-5beta-cholestan-3-one + NADP+ <=> 4-Cholesten-7alpha,12alpha-diol-3-one + NADPH + H+ (R04823, EC 1.3.1.3). Catalysed by 3-oxo-5-beta-steroid 4-dehydrogenase: Akr1d1 (127214318).
(5) 7alpha,12alpha-Dihydroxy-5beta-cholestan-3-one => 3alpha,7alpha,12alpha-Trihydroxy-5beta-cholestane. Reaction R04824 or R04825. No gene is listed for this step.
(6) 3alpha,7alpha,12alpha-Trihydroxy-5beta-cholestane => 3alpha,7alpha,12alpha,26-Tetrahydroxy-5beta-cholestane. 3alpha,7alpha,12alpha-Trihydroxy-5beta-cholestane + Oxygen + 2 H+ + 2 Reduced adrenal ferredoxin <=> 3alpha,7alpha,12alpha,26-Tetrahydroxy-5beta-cholestane + H2O + 2 Oxidized adrenal ferredoxin (R04807, EC 1.14.15.15). Catalysed by cholestanetriol 26-monooxygenase: 127226444.
(7) 3alpha,7alpha,12alpha,26-Tetrahydroxy-5beta-cholestane <=> 3alpha,7alpha,12alpha-Trihydroxy-5beta-cholestan-26-al (R08759, EC 1.14.15.15). Catalysed by cholestanetriol 26-monooxygenase: 127226444.
(8) 3alpha,7alpha,12alpha-Trihydroxy-5beta-cholestan-26-al => 3alpha,7alpha,12alpha-Trihydroxy-5beta-cholestanoate. 3alpha,7alpha,12alpha-Trihydroxy-5beta-cholestan-26-al + Oxygen + 2 H+ + 2 Reduced adrenal ferredoxin <=> 3alpha,7alpha,12alpha-Trihydroxy-5beta-cholestanoate + H2O + 2 Oxidized adrenal ferredoxin (R08761, EC 1.14.15.15). Catalysed by cholestanetriol 26-monooxygenase: 127226444.
(9) 3alpha,7alpha,12alpha-Trihydroxy-5beta-cholestanoate => (25R)-3alpha,7alpha,12alpha-Trihydroxy-5beta-cholestan-26-oyl-CoA. 3alpha,7alpha,12alpha-Trihydroxy-5beta-cholestanoate + ATP + CoA <=> (25R)-3alpha,7alpha,12alpha-Trihydroxy-5beta-cholestan-26-oyl-CoA + AMP + Diphosphate (R08733, EC 6.2.1.7). Catalysed by solute carrier family 27 (fatty acid transporter), member 5: Slc27a5.
(10) (25R)-3alpha,7alpha,12alpha-Trihydroxy-5beta-cholestan-26-oyl-CoA <=> (25S)-3alpha,7alpha,12alpha-Trihydroxy-5beta-cholestan-26-oyl-CoA (R08734, EC 5.1.99.4). Catalysed by alpha-methylacyl-CoA racemase: Amacr (127220645).
(11) (25S)-3alpha,7alpha,12alpha-Trihydroxy-5beta-cholestan-26-oyl-CoA => (24E)-3alpha,7alpha,12alpha-Trihydroxy-5beta-cholest-24-enoyl-CoA. Reaction R08735 (Acox2), as in step 1 of module M00862.
(12) (24E)-3alpha,7alpha,12alpha-Trihydroxy-5beta-cholest-24-enoyl-CoA => (24R,25R)-3alpha,7alpha,12alpha,24-Tetrahydroxy-5beta-cholestanoyl-CoA. Reaction R04813 (Hsd17b4), as in step 2 of module M00862.
(13) (24R,25R)-3alpha,7alpha,12alpha,24-Tetrahydroxy-5beta-cholestanoyl-CoA => 3alpha,7alpha,12alpha-Trihydroxy-5beta-24-oxocholestanoyl-CoA. Reaction R04812 (Hsd17b4), as in step 3 of module M00862.
(14) 3alpha,7alpha,12alpha-Trihydroxy-5beta-24-oxocholestanoyl-CoA => Choloyl-CoA. Reaction R03719 (Scp2), as in step 4 of module M00862.
(15) Choloyl-CoA => Cholic acid. Choloyl-CoA + H2O <=> Cholic acid + CoA (R07296, EC 3.1.2.27). Catalysed by bile acid-CoA:amino acid N-acyltransferase: 127224676, 127224678; acyl-CoA thioesterase 8: Acot8 (127223747).
(16) From the product of step 2: 7alpha-Hydroxycholest-4-en-3-one => 7alpha-Hydroxy-5beta-cholestan-3-one. 7alpha-Hydroxy-5beta-cholestan-3-one + NADP+ <=> 7alpha-Hydroxycholest-4-en-3-one + NADPH + H+ (R04817, EC 1.3.1.3). Catalysed by 3-oxo-5-beta-steroid 4-dehydrogenase: Akr1d1.
(17) 7alpha-Hydroxy-5beta-cholestan-3-one => 3alpha,7alpha-Dihydroxy-5beta-cholestane. Reaction R04818 or R04819. No gene is listed for this step.
(18) 3alpha,7alpha-Dihydroxy-5beta-cholestane => 3alpha,7alpha,26-Trihydroxy-5beta-cholestane. 3alpha,7alpha-Dihydroxy-5beta-cholestane + Oxygen + 2 H+ + 2 Reduced adrenal ferredoxin <=> 3alpha,7alpha,26-Trihydroxy-5beta-cholestane + H2O + 2 Oxidized adrenal ferredoxin (R04806, EC 1.14.15.15). Catalysed by cholestanetriol 26-monooxygenase: 127226444.
(19) 3alpha,7alpha,26-Trihydroxy-5beta-cholestane <=> 3alpha,7alpha-Dihydroxy-5beta-cholestan-26-al (R08758, EC 1.14.15.15). Catalysed by cholestanetriol 26-monooxygenase: 127226444.
(20) 3alpha,7alpha-Dihydroxy-5beta-cholestan-26-al => 3alpha,7alpha-Dihydroxy-5beta-cholestanate. 3alpha,7alpha-Dihydroxy-5beta-cholestan-26-al + Oxygen + 2 H+ + 2 Reduced adrenal ferredoxin <=> 3alpha,7alpha-Dihydroxy-5beta-cholestanate + H2O + 2 Oxidized adrenal ferredoxin (R08760, EC 1.14.15.15). Catalysed by cholestanetriol 26-monooxygenase: 127226444.
(21) 3alpha,7alpha-Dihydroxy-5beta-cholestanate => (25R)-3alpha,7alpha-Dihydroxy-5beta-cholestanoyl-CoA. 3alpha,7alpha-Dihydroxy-5beta-cholestanate + ATP + CoA <=> (25R)-3alpha,7alpha-Dihydroxy-5beta-cholestanoyl-CoA + AMP + Diphosphate (R08738, EC 6.2.1.7). Catalysed by solute carrier family 27 (fatty acid transporter), member 5: Slc27a5.
(22) (25R)-3alpha,7alpha-Dihydroxy-5beta-cholestanoyl-CoA <=> (25S)-3alpha,7alpha-Dihydroxy-5beta-cholestanoyl-CoA (R08739, EC 5.1.99.4). Catalysed by alpha-methylacyl-CoA racemase: Amacr.
(23) (25S)-3alpha,7alpha-Dihydroxy-5beta-cholestanoyl-CoA => (24E)-3alpha,7alpha-Dihydroxy-5beta-cholest-24-enoyl-CoA. Reaction R08740 (Acox2), as in step 5 of module M00862.
(24) (24E)-3alpha,7alpha-Dihydroxy-5beta-cholest-24-enoyl-CoA => (24R,25R)-3alpha,7alpha,24-Trihydroxy-5beta-cholestanoyl-CoA. Reaction R04809 (Hsd17b4), as in step 6 of module M00862.
(25) (24R,25R)-3alpha,7alpha,24-Trihydroxy-5beta-cholestanoyl-CoA => 3alpha,7alpha-Dihydroxy-5beta-24-oxocholestanoyl-CoA. Reaction R04810 (Hsd17b4), as in step 7 of module M00862.
(26) 3alpha,7alpha-Dihydroxy-5beta-24-oxocholestanoyl-CoA => Chenodeoxycholoyl-CoA. Reaction R04811 (Scp2), as in step 8 of module M00862.
(27) Chenodeoxycholoyl-CoA => Chenodeoxycholate. Chenodeoxycholate + CoA <=> Chenodeoxycholoyl-CoA + H2O (R03974, EC 3.1.2.27). Catalysed by bile acid-CoA:amino acid N-acyltransferase: 127224676, 127224678; acyl-CoA thioesterase 8: Acot8.

Further reactions:
  Cholesterol => Cerebrosterol. Cholesterol + [Reduced NADPH---hemoprotein reductase] + Oxygen <=> Cerebrosterol + [Oxidized NADPH---hemoprotein reductase] + H2O (R07207, EC 1.14.14.25). Catalysed by cholesterol 24-hydroxylase: 127231129.
  Cerebrosterol => (24S)-Cholest-5-ene-3beta,7alpha,24-triol. Cerebrosterol + [Reduced NADPH---hemoprotein reductase] + Oxygen <=> (24S)-Cholest-5-ene-3beta,7alpha,24-triol + [Oxidized NADPH---hemoprotein reductase] + H2O (R07208, EC 1.14.14.26). Catalysed by 24-hydroxycholesterol 7alpha-hydroxylase: 127236572.
  (24S)-Cholest-5-ene-3beta,7alpha,24-triol => 7alpha,24-Dihydroxy-4-cholesten-3-one. (24S)-Cholest-5-ene-3beta,7alpha,24-triol + NAD+ <=> 7alpha,24-Dihydroxy-4-cholesten-3-one + NADH + H+ (R08721, EC 1.1.1.181). Catalysed by cholest-5-ene-3beta,7alpha-diol 3beta-dehydrogenase: Hsd3b7.
  Cholesterol => 25-Hydroxycholesterol. Cholesterol + Reduced acceptor + Oxygen <=> 25-Hydroxycholesterol + Acceptor + H2O (R07218, EC 1.14.99.38). Catalysed by cholesterol 25-hydroxylase: Ch25h (127233436).
  25-Hydroxycholesterol => Cholest-5-ene-3beta,7alpha,25-triol. 25-Hydroxycholesterol + [Reduced NADPH---hemoprotein reductase] + Oxygen <=> Cholest-5-ene-3beta,7alpha,25-triol + [Oxidized NADPH---hemoprotein reductase] + H2O (R07209, EC 1.14.14.29). Catalysed by 25/26-hydroxycholesterol 7alpha-hydroxylase: 127232315.
  Cholest-5-ene-3beta,7alpha,25-triol => 7alpha,25-Dihydroxy-4-cholesten-3-one. Cholest-5-ene-3beta,7alpha,25-triol + NAD+ <=> 7alpha,25-Dihydroxy-4-cholesten-3-one + NADH + H+ (R08723, EC 1.1.1.181). Catalysed by cholest-5-ene-3beta,7alpha-diol 3beta-dehydrogenase: Hsd3b7.
  Cholesterol => Cholest-5-ene-3beta,26-diol. Cholesterol + Oxygen + 2 H+ + 2 Reduced adrenal ferredoxin <=> Cholest-5-ene-3beta,26-diol + H2O + 2 Oxidized adrenal ferredoxin (R08505, EC 1.14.15.15). Catalysed by cholestanetriol 26-monooxygenase: 127226444.
  Cholest-5-ene-3beta,26-diol => 7alpha,27-Dihydroxycholesterol. Cholest-5-ene-3beta,26-diol + [Reduced NADPH---hemoprotein reductase] + Oxygen <=> 7alpha,27-Dihydroxycholesterol + [Oxidized NADPH---hemoprotein reductase] + H2O (R07372, EC 1.14.14.23, 1.14.14.29). Catalysed by cholesterol 7alpha-monooxygenase: 127231747; 25/26-hydroxycholesterol 7alpha-hydroxylase: 127232315.
  7alpha,27-Dihydroxycholesterol => 7alpha,26-Dihydroxy-4-cholesten-3-one. 7alpha,27-Dihydroxycholesterol + NAD+ <=> 7alpha,26-Dihydroxy-4-cholesten-3-one + NADH + H+ (R08724, EC 1.1.1.181). Catalysed by cholest-5-ene-3beta,7alpha-diol 3beta-dehydrogenase: Hsd3b7.
  3beta-Hydroxy-5-cholestenoate => 3beta,7alpha-Dihydroxy-5-cholestenoate. 3beta-Hydroxy-5-cholestenoate + Oxygen + NADPH + H+ <=> 3beta,7alpha-Dihydroxy-5-cholestenoate + NADP+ + H2O (R08727, EC 1.14.14.29). Catalysed by 25/26-hydroxycholesterol 7alpha-hydroxylase: 127232315.
  3beta,7alpha-Dihydroxy-5-cholestenoate => 7alpha-Hydroxy-3-oxo-4-cholestenoate. 3beta,7alpha-Dihydroxy-5-cholestenoate + NAD+ <=> 7alpha-Hydroxy-3-oxo-4-cholestenoate + NADH + H+ (R08728, EC 1.1.1.181). Catalysed by cholest-5-ene-3beta,7alpha-diol 3beta-dehydrogenase: Hsd3b7.
  3alpha,7alpha-Dihydroxy-5beta-cholestane => 3alpha,7alpha,12alpha-Trihydroxy-5beta-cholestane. 3alpha,7alpha-Dihydroxy-5beta-cholestane + [Reduced NADPH---hemoprotein reductase] + Oxygen <=> 3alpha,7alpha,12alpha-Trihydroxy-5beta-cholestane + [Oxidized NADPH---hemoprotein reductase] + H2O (R07204, EC 1.14.14.139). Catalysed by sterol 12-alpha-hydroxylase: 127213322.
  Glycine + Chenodeoxycholoyl-CoA => Glycochenodeoxycholate. Chenodeoxycholoyl-CoA + Glycine <=> Glycochenodeoxycholate + CoA (R08744, EC 2.3.1.65). Catalysed by bile acid-CoA:amino acid N-acyltransferase: 127224676, 127224678.
  Chenodeoxycholate => Chenodeoxycholoyl-CoA. Chenodeoxycholoyl-CoA + AMP + Diphosphate <=> Chenodeoxycholate + CoA + ATP (R08743, EC 6.2.1.7). Catalysed by solute carrier family 27 (fatty acid transporter), member 5: Slc27a5.
  Taurine + Chenodeoxycholoyl-CoA => Taurochenodeoxycholate. Chenodeoxycholoyl-CoA + Taurine <=> Taurochenodeoxycholate + CoA (R08745, EC 2.3.1.65). Catalysed by bile acid-CoA:amino acid N-acyltransferase: 127224676, 127224678.

Compounds on the reference map, across all species:
Glycine; Cholesterol; Taurine; Cholic acid; 3alpha,7alpha,12alpha-Trihydroxy-5beta-cholestan-26-al; Choloyl-CoA; Glycocholate; Chenodeoxycholate; 7alpha-Hydroxycholesterol; 3alpha,7alpha-Dihydroxy-5beta-cholestanate; 3alpha,7alpha,12alpha-Trihydroxy-5beta-cholestanoate; Taurocholate; Chenodeoxycholoyl-CoA; 3alpha,7alpha,26-Trihydroxy-5beta-cholestane; 3alpha,7alpha-Dihydroxy-5beta-cholestan-26-al; 3alpha,7alpha,12alpha,26-Tetrahydroxy-5beta-cholestane; (24E)-3alpha,7alpha-Dihydroxy-5beta-cholest-24-enoyl-CoA; (24R,25R)-3alpha,7alpha,24-Trihydroxy-5beta-cholestanoyl-CoA; 3alpha,7alpha-Dihydroxy-5beta-24-oxocholestanoyl-CoA; 7alpha-Hydroxy-5beta-cholestan-3-one; 3alpha,7alpha-Dihydroxy-5beta-cholestane; 7alpha,12alpha-Dihydroxy-5beta-cholestan-3-one; 3alpha,7alpha,12alpha-Trihydroxy-5beta-cholestane; 7alpha-Hydroxycholest-4-en-3-one; (24E)-3alpha,7alpha,12alpha-Trihydroxy-5beta-cholest-24-enoyl-CoA; Taurochenodeoxycholate; Glycochenodeoxycholate; 3alpha,7alpha,12alpha-Trihydroxy-5beta-24-oxocholestanoyl-CoA; 5beta-Cyprinolsulfate; 7alpha,27-Dihydroxycholesterol; Cerebrosterol; (24S)-Cholest-5-ene-3beta,7alpha,24-triol; 25-Hydroxycholesterol; Cholest-5-ene-3beta,7alpha,25-triol; Cholest-5-ene-3beta,26-diol; (25R)-3alpha,7alpha,12alpha-Trihydroxy-5beta-cholestan-26-oyl-CoA; (24R,25R)-3alpha,7alpha,12alpha,24-Tetrahydroxy-5beta-cholestanoyl-CoA; 7alpha,24-Dihydroxy-4-cholesten-3-one; 7alpha,25-Dihydroxy-4-cholesten-3-one; 3beta-Hydroxy-5-cholestenoate; 3beta,7alpha-Dihydroxy-5-cholestenoate; 7alpha,26-Dihydroxy-4-cholesten-3-one; 7alpha-Hydroxy-3-oxo-4-cholestenoate; 4-Cholesten-7alpha,12alpha-diol-3-one; (25S)-3alpha,7alpha,12alpha-Trihydroxy-5beta-cholestan-26-oyl-CoA; (25R)-3alpha,7alpha-Dihydroxy-5beta-cholestanoyl-CoA; (25S)-3alpha,7alpha-Dihydroxy-5beta-cholestanoyl-CoA

Modules complete in this genome:
  Conjugated bile acid biosynthesis, cholate => taurocholate/glycocholate (M00106)
  beta-Oxidation, peroxisome, tri/dihydroxycholestanoyl-CoA => choloyl/chenodeoxycholoyl-CoA (M00862)

Related pathways:
  Steroid biosynthesis
